Tetrahydrofolate interconversion in Aspergillus turcosus

Class: One-carbon metabolism. Proteins placed by automatic annotation (unreviewed entries).

Member: glycine hydroxymethyltransferase (EC 2.1.2.1). Genes: CFD26_100696 (A0A229X340), CBS2 (CFD26_101342, A0A421CYV7)
  (6R)-5,10-methylene-5,6,7,8-tetrahydrofolate + glycine + H2O = (6S)-5,6,7,8-tetrahydrofolate + L-serine [RHEA:15481]
Other members. Genes: CFD26_104415 (A0A229XBD2), CFD26_103926 (A0A421DAU9)
